A KEGG organism pathway
Organism: Pseudoalteromonas distincta (Prokaryotes > Bacteria > other Gammaproteobacteria > Pseudoalteromonas)
Derived from the reference map by orthology, which does not show that the pathway is active here.

Reactions
UDP-N-acetyl-alpha-D-glucosamine => UDP-N-acetyl-3-(1-carboxyvinyl)-D-glucosamine. Phosphoenolpyruvate + UDP-N-acetyl-alpha-D-glucosamine <=> UDP-N-acetyl-3-(1-carboxyvinyl)-D-glucosamine + Orthophosphate (R00660, EC 2.5.1.7). Catalysed by UDP-N-acetylglucosamine 1-carboxyvinyltransferase: murA (FFU37_01540).
UDP-N-acetyl-3-(1-carboxyvinyl)-D-glucosamine => UDP-N-acetylmuramate. UDP-N-acetylmuramate + NAD+ <=> UDP-N-acetyl-3-(1-carboxyvinyl)-D-glucosamine + NADH + H+ (R03191, EC 1.3.1.98). Catalysed by UDP-N-acetylmuramate dehydrogenase: murB (FFU37_16070).
UDP-N-acetylmuramate => UDP-N-acetylmuramoyl-L-alanine. ATP + UDP-N-acetylmuramate + L-Alanine <=> ADP + Orthophosphate + UDP-N-acetylmuramoyl-L-alanine (R03193, EC 6.3.2.8). Catalysed by UDP-N-acetylmuramate--alanine ligase: murC (FFU37_01745).
UDP-N-acetylmuramoyl-L-alanine => UDP-N-acetylmuramoyl-L-alanyl-D-glutamate. ATP + UDP-N-acetylmuramoyl-L-alanine + D-Glutamate <=> ADP + Orthophosphate + UDP-N-acetylmuramoyl-L-alanyl-D-glutamate (R02783, EC 6.3.2.9). Catalysed by UDP-N-acetylmuramoylalanine--D-glutamate ligase: murD (FFU37_01730).
UDP-N-acetylmuramoyl-L-alanyl-gamma-D-glutamyl-L-lysine + D-Alanyl-D-alanine => UDPMurNAc(oyl-L-Ala-D-gamma-Glu-L-Lys-D-Ala-D-Ala). ATP + UDP-N-acetylmuramoyl-L-alanyl-gamma-D-glutamyl-L-lysine + D-Alanyl-D-alanine <=> ADP + Orthophosphate + UDPMurNAc(oyl-L-Ala-D-gamma-Glu-L-Lys-D-Ala-D-Ala) (R04573, EC 6.3.2.10). Catalysed by UDP-N-acetylmuramoyl-tripeptide--D-alanyl-D-alanine ligase: murF (FFU37_01720).
UDPMurNAc(oyl-L-Ala-D-gamma-Glu-L-Lys-D-Ala-D-Ala) + di-trans,poly-cis-Undecaprenyl phosphate => MurAc(oyl-L-Ala-D-gamma-Glu-L-Lys-D-Ala-D-Ala)-diphospho-undecaprenol. UDPMurNAc(oyl-L-Ala-D-gamma-Glu-L-Lys-D-Ala-D-Ala) + di-trans,poly-cis-Undecaprenyl phosphate <=> UMP + MurAc(oyl-L-Ala-D-gamma-Glu-L-Lys-D-Ala-D-Ala)-diphospho-undecaprenol (R05629, EC 2.7.8.13). Catalysed by phospho-N-acetylmuramoyl-pentapeptide-transferase: mraY (FFU37_01725).
MurAc(oyl-L-Ala-D-gamma-Glu-L-Lys-D-Ala-D-Ala)-diphospho-undecaprenol => Undecaprenyl-diphospho-N-acetylmuramoyl-(N-acetylglucosamine)-L-alanyl-gamma-D-glutamyl-L-lysyl-D-alanyl-D-alanine. MurAc(oyl-L-Ala-D-gamma-Glu-L-Lys-D-Ala-D-Ala)-diphospho-undecaprenol + UDP-N-acetyl-alpha-D-glucosamine <=> Undecaprenyl-diphospho-N-acetylmuramoyl-(N-acetylglucosamine)-L-alanyl-gamma-D-glutamyl-L-lysyl-D-alanyl-D-alanine + UDP (R05662, EC 2.4.1.227). Catalysed by UDP-N-acetylglucosamine--N-acetylmuramyl-(pentapeptide) pyrophosphoryl-undecaprenol N-acetylglucosamine transferase: murG (FFU37_01740).
UDP-N-acetylmuramoyl-L-alanyl-D-glutamate => UDP-N-acetylmuramoyl-L-alanyl-gamma-D-glutamyl-meso-2,6-diaminopimelate. ATP + UDP-N-acetylmuramoyl-L-alanyl-D-glutamate + meso-2,6-Diaminoheptanedioate <=> ADP + Orthophosphate + UDP-N-acetylmuramoyl-L-alanyl-gamma-D-glutamyl-meso-2,6-diaminopimelate (R02788, EC 6.3.2.13). Catalysed by UDP-N-acetylmuramoyl-L-alanyl-D-glutamate--2,6-diaminopimelate ligase: murE (FFU37_01715).
UDP-N-acetylmuramoyl-L-alanyl-gamma-D-glutamyl-meso-2,6-diaminopimelate + D-Alanyl-D-alanine => UDP-N-acetylmuramoyl-L-alanyl-D-glutamyl-6-carboxy-L-lysyl-D-alanyl-D-alanine. ATP + UDP-N-acetylmuramoyl-L-alanyl-gamma-D-glutamyl-meso-2,6-diaminopimelate + D-Alanyl-D-alanine <=> ADP + Orthophosphate + UDP-N-acetylmuramoyl-L-alanyl-D-glutamyl-6-carboxy-L-lysyl-D-alanyl-D-alanine (R04617, EC 6.3.2.10). Catalysed by UDP-N-acetylmuramoyl-tripeptide--D-alanyl-D-alanine ligase: murF.
UDP-N-acetylmuramoyl-L-alanyl-D-glutamyl-6-carboxy-L-lysyl-D-alanyl-D-alanine + di-trans,poly-cis-Undecaprenyl phosphate => Undecaprenyl-diphospho-N-acetylmuramoyl-L-alanyl-D-glutamyl-meso-2,6-diaminopimeloyl-D-alanyl-D-alanine. UDP-N-acetylmuramoyl-L-alanyl-D-glutamyl-6-carboxy-L-lysyl-D-alanyl-D-alanine + di-trans,poly-cis-Undecaprenyl phosphate <=> UMP + Undecaprenyl-diphospho-N-acetylmuramoyl-L-alanyl-D-glutamyl-meso-2,6-diaminopimeloyl-D-alanyl-D-alanine (R05630, EC 2.7.8.13). Catalysed by phospho-N-acetylmuramoyl-pentapeptide-transferase: mraY.
Undecaprenyl-diphospho-N-acetylmuramoyl-L-alanyl-D-glutamyl-meso-2,6-diaminopimeloyl-D-alanyl-D-alanine => Undecaprenyl-diphospho-N-acetylmuramoyl-(N-acetylglucosamine)-L-alanyl-D-glutamyl-meso-2,6-diaminopimeloyl-D-alanyl-D-alanine. Undecaprenyl-diphospho-N-acetylmuramoyl-L-alanyl-D-glutamyl-meso-2,6-diaminopimeloyl-D-alanyl-D-alanine + UDP-N-acetyl-alpha-D-glucosamine <=> Undecaprenyl-diphospho-N-acetylmuramoyl-(N-acetylglucosamine)-L-alanyl-D-glutamyl-meso-2,6-diaminopimeloyl-D-alanyl-D-alanine + UDP (R05032, EC 2.4.1.227). Catalysed by UDP-N-acetylglucosamine--N-acetylmuramyl-(pentapeptide) pyrophosphoryl-undecaprenol N-acetylglucosamine transferase: murG.
UDP-N-acetyl-3-(1-carboxyvinyl)-D-glucosamine => UDP-N-acetylmuramate. UDP-N-acetylmuramate + NADP+ <=> UDP-N-acetyl-3-(1-carboxyvinyl)-D-glucosamine + NADPH + H+ (R03192, EC 1.3.1.98). Catalysed by UDP-N-acetylmuramate dehydrogenase: murB.
D-Alanine <=> D-Alanyl-D-alanine. ATP + 2 D-Alanine <=> ADP + Orthophosphate + D-Alanyl-D-alanine (R01150, EC 6.3.2.4). Catalysed by D-alanine-D-alanine ligase: FFU37_01750.
trans,trans-Farnesyl diphosphate => di-trans,poly-cis-Undecaprenyl diphosphate. trans,trans-Farnesyl diphosphate + 8 Isopentenyl diphosphate <=> di-trans,poly-cis-Undecaprenyl diphosphate + 8 Diphosphate (R06447, EC 2.5.1.31). Catalysed by undecaprenyl diphosphate synthase: FFU37_03900.
di-trans,poly-cis-Undecaprenyl diphosphate => di-trans,poly-cis-Undecaprenyl phosphate. di-trans,poly-cis-Undecaprenyl diphosphate + H2O <=> di-trans,poly-cis-Undecaprenyl phosphate + Orthophosphate (R05627, EC 3.6.1.27). Catalysed by undecaprenyl-diphosphatase: FFU37_11630, FFU37_19275; undecaprenyl-diphosphatase: FFU37_00480.

Other genes on the map
FFU37_00545: PBP1A family penicillin-binding protein [K05366; EC 2.4.99.28, 3.4.16.4]
mrcB (FFU37_11285): penicillin-binding protein 1B [K05365; EC 2.4.99.28, 3.4.16.4]
ftsW (FFU37_01735): cell division protein FtsW [K03588; EC 2.4.99.28]
rodA (FFU37_09975): rod shape-determining protein RodA [K05837; EC 2.4.99.28]
mrdA (FFU37_09970): penicillin-binding protein 2 [K05515; EC 3.4.16.4]
FFU37_01710: peptidoglycan glycosyltransferase FtsI [K03587; EC 3.4.16.4]
FFU37_09985: D-alanyl-D-alanine carboxypeptidase [K07258; EC 3.4.16.4]
FFU37_12650: penicillin binding protein PBP4B [K21469; EC 3.4.16.4]

The pathway described above: Peptidoglycan biosynthesis - Pseudoalteromonas distincta
KEGG pathway pdv00550
Class: Metabolism > Glycan biosynthesis and metabolism
